Urea degradation in Coprinopsis cinerea okayama7#130

Class: Nitrogen metabolism. Proteins placed by automatic annotation (unreviewed entries).

Sub-pathway: CO(2) and NH(3) from urea (urease route)
Step 1 of 1: urease (EC 3.5.1.5). Genes: CC1G_10059 (A8NUY8)
  urea + 2 H2O + H(+) = hydrogencarbonate + 2 NH4(+) [RHEA:20557]
